# One carbon pool by folate - Sulfuriferula plumbiphila
KEGG pathway splb00670
Organism: Sulfuriferula plumbiphila (Prokaryotes > Bacteria > Betaproteobacteria > Sulfuriferula)
The steps and any description are KEGG's general ones. This genome's genes are matched to them by orthology.
Class: Metabolism > Metabolism of cofactors and vitamins

[C1-unit interconversion, prokaryotes (module M00140, partly present)]
Step 1: Tetrahydrofolate <=> 5,10-Methylenetetrahydrofolate. 5,10-Methylenetetrahydrofolate + Glycine + H2O <=> Tetrahydrofolate + L-Serine (R00945, EC 2.1.2.1). Catalysed by glycine hydroxymethyltransferase: glyA1 (SFPGR_08040).
Step 2: 5,10-Methylenetetrahydrofolate <=> 5,10-Methenyltetrahydrofolate. 5,10-Methylenetetrahydrofolate + NADP+ <=> 5,10-Methenyltetrahydrofolate + NADPH (R01220, EC 1.5.1.5). Catalysed by methylenetetrahydrofolate dehydrogenase (NADP+) / methenyltetrahydrofolate cyclohydrolase: folD_1 (SFPGR_21880), folD_2 (SFPGR_25770).
Step 3: 5,10-Methenyltetrahydrofolate <=> 10-Formyltetrahydrofolate. 5,10-Methenyltetrahydrofolate + H2O <=> 10-Formyltetrahydrofolate + H+ (R01655, EC 3.5.4.9). Catalysed by methylenetetrahydrofolate dehydrogenase (NADP+) / methenyltetrahydrofolate cyclohydrolase: folD_1, folD_2.
Step 4: 10-Formyltetrahydrofolate <=> Tetrahydrofolate. Reaction R00943. No gene is listed for this step.

[Further reactions]
  5-Methyltetrahydrofolate <=> Tetrahydrofolate. 5-Methyltetrahydrofolate + L-Homocysteine <=> Tetrahydrofolate + L-Methionine (R00946, EC 2.1.1.13). Catalysed by 5-methyltetrahydrofolate--homocysteine methyltransferase: metH (SFPGR_00770).
  Tetrahydrofolate <=> 5,10-Methylenetetrahydrofolate. [Protein]-S8-aminomethyldihydrolipoyllysine + Tetrahydrofolate <=> Dihydrolipoylprotein + 5,10-Methylenetetrahydrofolate + Ammonia (R04125, EC 2.1.2.10). Catalysed by glycine cleavage system T protein (aminomethyltransferase): gcvT (SFPGR_01630).
  5,10-Methylenetetrahydrofolate <=> Dihydrofolate. dUMP + 5,10-Methylenetetrahydrofolate <=> Dihydrofolate + dTMP (R02101, EC 2.1.1.45). Catalysed by thymidylate synthase: thyA (SFPGR_24250).
  Dihydrofolate <=> Tetrahydrofolate. Tetrahydrofolate + NAD+ <=> Dihydrofolate + NADH + H+ (R00936, EC 1.5.1.3). Catalysed by dihydrofolate reductase: dfrA (SFPGR_24220).
  Dihydrofolate <=> Tetrahydrofolate. Tetrahydrofolate + NADP+ <=> Dihydrofolate + NADPH + H+ (R00939, EC 1.5.1.3). Catalysed by dihydrofolate reductase: dfrA.
  5,10-Methylenetetrahydrofolate => 5-Methyltetrahydrofolate. 5-Methyltetrahydrofolate + NAD+ <=> 5,10-Methylenetetrahydrofolate + NADH + H+ (R07168, EC 1.5.1.54). Catalysed by methylenetetrahydrofolate reductase (NADH): metF (SFPGR_00800), met13 (SFPGR_21780).
  5,10-Methenyltetrahydrofolate => Folinic acid. Folinic acid <=> 5,10-Methenyltetrahydrofolate + H2O (R02300, EC 2.1.2.10). Catalysed by glycine cleavage system T protein (aminomethyltransferase): gcvT.
  Folinic acid => 5,10-Methenyltetrahydrofolate. ATP + Folinic acid + H+ <=> ADP + Orthophosphate + 5,10-Methenyltetrahydrofolate (R02301, EC 6.3.3.2). Catalysed by 5-formyltetrahydrofolate cyclo-ligase: SFPGR_33000.
  5,10-Methenyltetrahydrofolate => Tetrahydrofolate. 5'-Phosphoribosylglycinamide + 5,10-Methenyltetrahydrofolate + H2O <=> 5'-Phosphoribosyl-N-formylglycinamide + Tetrahydrofolate (R04326, EC 2.1.2.2). Catalysed by phosphoribosylglycinamide formyltransferase 1: purN (SFPGR_33280).
  10-Formyltetrahydrofolate => Tetrahydrofolate. 10-Formyltetrahydrofolate + H2O <=> Formate + Tetrahydrofolate (R00944, EC 3.5.1.10). Catalysed by formyltetrahydrofolate deformylase: purU_2 (SFPGR_21870), purU_1 (SFPGR_08640).
  10-Formyltetrahydrofolate => Tetrahydrofolate. L-Methionyl-tRNA + 10-Formyltetrahydrofolate <=> Tetrahydrofolate + N-Formylmethionyl-tRNA (R03940, EC 2.1.2.9). Catalysed by methionyl-tRNA formyltransferase: fmt (SFPGR_00970), SFPGR_28640.
  10-Formyltetrahydrofolate <=> Tetrahydrofolate. 10-Formyltetrahydrofolate + 5'-Phosphoribosylglycinamide <=> Tetrahydrofolate + 5'-Phosphoribosyl-N-formylglycinamide (R04325, EC 2.1.2.2). Catalysed by phosphoribosylglycinamide formyltransferase 1: purN.
  10-Formyltetrahydrofolate <=> Tetrahydrofolate. 10-Formyltetrahydrofolate + 1-(5'-Phosphoribosyl)-5-amino-4-imidazolecarboxamide <=> Tetrahydrofolate + 1-(5'-Phosphoribosyl)-5-formamido-4-imidazolecarboxamide (R04560, EC 2.1.2.3). Catalysed by phosphoribosylaminoimidazolecarboxamide formyltransferase / IMP cyclohydrolase: purH (SFPGR_31110).
  Folate => Tetrahydrofolate. Tetrahydrofolate + 2 NAD+ <=> Folate + 2 NADH + 2 H+ (R00937, EC 1.5.1.3). Catalysed by dihydrofolate reductase: dfrA.
  Folate => Tetrahydrofolate. Tetrahydrofolate + 2 NADP+ <=> Folate + 2 NADPH + 2 H+ (R00940, EC 1.5.1.3). Catalysed by dihydrofolate reductase: dfrA.
  Folate <=> Dihydrofolate. Dihydrofolate + NAD+ <=> Folate + NADH + H+ (R02235, EC 1.5.1.3). Catalysed by dihydrofolate reductase: dfrA.
  Folate <=> Dihydrofolate. Dihydrofolate + NADP+ <=> Folate + NADPH + H+ (R02236, EC 1.5.1.3). Catalysed by dihydrofolate reductase: dfrA.

[Modules complete in this genome]
  Tetrahydrofolate biosynthesis, GTP => THF (M00126)
  Glycine cleavage system (M00621)
